L-arginine degradation VI (arginase 2 pathway) in Penicillium freii
Subsystem of Pfreii (Penicillium-GEMs), a genome-scale metabolic model of Penicillium freii. It holds 3 reactions and 2 genes.
The model file names no subsystems; reactions are grouped by the subsystem or pathway that their identifiers have in BiGG, VMH, KEGG or MetaCyc, so a group may be only a fragment of its pathway.

reaction | equation | compartment | EC | gene rule | PMID
ORNITHINE-GLU-AMINOTRANSFERASE-RXN: Ornithine--oxo-glutarate aminotransferase | 2-oxoglutarate + L-ornithine (L-ORNITHINE_CCO-CYTOSOL) ⇌ L-glutamate (GLT_CCO-CYTOSOL) + L-glutamate-5-semialdehyde | several | - | KUM56459.1 | -
SPONTPRO-RXN: no name SPONTPRO-RXN | H+ (PROTON_CCO-CYTOSOL) + (S)-1-pyrroline-5-carboxylate + H2O ⇌ L-glutamate-5-semialdehyde | several | - | unknown gene | -
PYRROLINECARBREDUCT-RXN: no name PYRROLINECARBREDUCT-ENZRXN | 2 H+ (PROTON_CCO-CYTOSOL) + (S)-1-pyrroline-5-carboxylate + NAD(P)H → NAD(P)+ + L-proline (PRO_CCO-CYTOSOL) | several | - | KUM59704.1 | -

Genes: KUM56459.1, KUM59704.1